Carbon fixation pathways in prokaryotes - Legionella micdadei
KEGG pathway tmc00720
Organism: Legionella micdadei (Prokaryotes > Bacteria > other Gammaproteobacteria > Legionella)
Derived from the reference map by orthology, which does not show that the pathway is active here.
Class: Metabolism > Energy metabolism

Carbon fixation is an important pathway for autotrophs living in various environments. Plants and cyanobacteria fix CO2 as organic compounds using solar energy mainly by the reductive pentose phosphate cycle (also called Calvin cycle, Calvin-Benson cycle, or Calvin-Benson-Bassham cycle). There are, at least, five additional carbon fixation pathways known to exist in autotrophic bacteria and archaea, which differ in reducing compounds, energy source, and oxygen sensitivity of enzymes. (i) The reductive citric acid cycle (Arnon-Buchanan cycle) is found in microaerophiles and anaerobes, such as green sulfur bacteria. In one complete turn of this cycle, four molecules of CO2 are fixed by the enzymes that are sensitive to oxygen, resulting in the production of one molecule of oxaloacetate, which is itself an intermediate of the cycle. (ii) The reductive acetyl-CoA pathway (Wood-Ljungdahl pathway) is found in strictly anaerobic bacteria and archaea (Proteobacteria, Planctomycetes, Spirochaetes, and Euryarchaeota), some of which are methane-forming. A bifunctional enzyme, carbon monoxide dehydrogenase/acetyl-CoA synthase, catalyzes the reactions from CO2 to CO and from CO2 to a methyl group, and then to generate acetyl-CoA. (iii) The 3-hydroxypropionate bicycle is found in some green non-sulphur bacteria of the family Chloroflexaceae. In one complete turn of this bicycle, three molecules of bicarbonate are converted into one molecule of pyruvate. In addition, this bicycle provides the secondary benefit of useful intermediates for biosynthesis: acetyl-CoA, glyoxylate, and succinyl-CoA. (iv) The hydroxypropionate-hydroxybutyrate cycle is found in aerobic Crenarchaeota, Acidianus, Metallosphaera, and Sulfolobales. Some of the intermediates and the carboxylation reactions are the same as in the 3-hydroxypropionate bicycle. One complete turn of this cycle generates two molecules of acetyl-CoA, one of which is reutilized in the the cycle and the other is removed for cell material biosynthesis. (v) The dicarboxylate-hydroxybutyrate cycle was named after its intermediates: succinate (a kind of dicarboxylate) and hydroxybutyrate. This cycle has been found only in Ignicoccus hospitals, a strictly anaerobic hyperthermophilic archaea. Recent genome study suggests that this cycle may exist in Desulfurococcales (to which Ignicoccus belongs) and Thermoproteales (a taxon close to the origin of archaea). The first half of the cycle, from acetyl-CoA to succinate-CoA, corresponds to the reductive citric acid cycle and the latter half of the cycle, from succinate-CoA to two molecules of acetyl-CoA, corresponds to the hydroxypropionate-hydroxybutyrate cycle.

## Phosphate acetyltransferase-acetate kinase pathway, acetyl-CoA => acetate (module M00579, complete in this genome)
Step 1: Acetyl-CoA <=> Acetyl phosphate. Acetyl-CoA + Orthophosphate <=> CoA + Acetyl phosphate (R00230, EC 2.3.1.8). Catalysed by phosphate acetyltransferase: LMI_2295; phosphate acetyltransferase: pta (LMI_1506).
Step 2: Acetyl phosphate <=> Acetate. ATP + Acetate <=> ADP + Acetyl phosphate (R00315, EC 2.7.2.1). Catalysed by acetate kinase: ackA (LMI_1505).

## Reductive citrate cycle (Arnon-Buchanan cycle) (module M00173, partly present)
Step 1: Acetyl-CoA => Pyruvate. 2 Reduced ferredoxin + Acetyl-CoA + CO2 + 2 H+ <=> 2 Oxidized ferredoxin + Pyruvate + CoA (R01196, EC 1.2.7.11). Catalysed by 2-oxoglutarate/2-oxoacid ferredoxin oxidoreductase subunit alpha: porA (LMI_1212); 2-oxoglutarate/2-oxoacid ferredoxin oxidoreductase subunit beta: LMI_1213.
Step 2: Pyruvate => Phosphoenolpyruvate. ATP + Pyruvate + H2O <=> AMP + Phosphoenolpyruvate + Orthophosphate (R00199, EC 2.7.9.2). Catalysed by pyruvate, water dikinase: ppsA (LMI_2079).
Step 3: Phosphoenolpyruvate => Oxaloacetate. Reaction R00345. No gene is listed for this step.
* Alternative to steps 2-3: Pyruvate => Oxaloacetate. ATP + Pyruvate + HCO3- <=> ADP + Orthophosphate + Oxaloacetate (R00344, EC 6.4.1.1). Catalysed by pyruvate carboxylase subunit A: accC (LMI_0266); pyruvate carboxylase subunit B: pycB (LMI_0806).
Step 4: Oxaloacetate => (S)-Malate. (S)-Malate + NAD+ <=> Oxaloacetate + NADH + H+ (R00342, EC 1.1.1.37). Catalysed by malate dehydrogenase: mdh (LMI_0793).
Step 5: (S)-Malate <=> Fumarate. (S)-Malate <=> Fumarate + H2O (R01082, EC 4.2.1.2). Catalysed by fumarate hydratase, class II: fumC (LMI_3018), fumC (LMI_3140).
Step 6: Fumarate <=> Succinate. Quinone + Succinate <=> Hydroquinone + Fumarate (R02164, EC 1.3.5.1). Catalysed by succinate dehydrogenase flavoprotein subunit: sdhA (LMI_0282); succinate dehydrogenase iron-sulfur subunit: sdhB (LMI_0283); succinate dehydrogenase cytochrome b subunit: sdhC (LMI_0280); succinate dehydrogenase membrane anchor subunit: sdhD (LMI_0281).
Step 7: Succinate => Succinyl-CoA. ATP + Succinate + CoA <=> ADP + Orthophosphate + Succinyl-CoA (R00405, EC 6.2.1.5). Catalysed by succinyl-CoA synthetase alpha subunit: sucD (LMI_0287); succinyl-CoA synthetase beta subunit: sucC (LMI_0286).
Step 8: Succinyl-CoA => 2-Oxoglutarate. 2 Reduced ferredoxin + Succinyl-CoA + CO2 + 2 H+ <=> 2 Oxidized ferredoxin + 2-Oxoglutarate + CoA (R01197, EC 1.2.7.11, 1.2.7.3). Catalysed by 2-oxoglutarate/2-oxoacid ferredoxin oxidoreductase subunit alpha: porA; 2-oxoglutarate/2-oxoacid ferredoxin oxidoreductase subunit beta: LMI_1213.
Step 9: 2-Oxoglutarate => Isocitrate. Isocitrate + NADP+ <=> 2-Oxoglutarate + CO2 + NADPH + H+ (R00267, EC 1.1.1.42). Catalysed by isocitrate dehydrogenase: icd (LMI_2069).
Step 10: Isocitrate => cis-Aconitate. Isocitrate <=> cis-Aconitate + H2O (R01900, EC 4.2.1.3). Catalysed by aconitate hydratase A / 2-methylisocitrate dehydratase: LMI_1562, acn (LMI_1871).
Step 11: cis-Aconitate => Citrate. Citrate <=> cis-Aconitate + H2O (R01325, EC 4.2.1.3). Catalysed by aconitate hydratase A / 2-methylisocitrate dehydratase: LMI_1562, acn.
Step 12: Citrate => (3S)-Citryl-CoA. Reaction R01322. No gene is listed for this step.
Step 13: (3S)-Citryl-CoA => Oxaloacetate + Acetyl-CoA. Reaction R00354. No gene is listed for this step.

## Further reactions
* Acetyl-CoA => Malonyl-CoA. ATP + Acetyl-CoA + HCO3- <=> ADP + Orthophosphate + Malonyl-CoA (R00742, EC 6.4.1.2). Catalysed by acetyl-CoA carboxylase, biotin carboxylase subunit: accC (LMI_0803); acetyl-CoA carboxylase carboxyl transferase subunit alpha: accA (LMI_2110); acetyl-CoA carboxylase carboxyl transferase subunit beta: accD (LMI_1541); acetyl-CoA carboxylase biotin carboxyl carrier protein: accB (LMI_0804).
* Acetoacetyl-CoA => Acetyl-CoA. 2 Acetyl-CoA <=> CoA + Acetoacetyl-CoA (R00238, EC 2.3.1.9). Catalysed by acetyl-CoA C-acetyltransferase: thlA (LMI_0966), LMI_1006, LMI_1446, thlA (LMI_1621).
* 10-Formyltetrahydrofolate => 5,10-Methenyltetrahydrofolate. 5,10-Methenyltetrahydrofolate + H2O <=> 10-Formyltetrahydrofolate + H+ (R01655, EC 3.5.4.9). Catalysed by methylenetetrahydrofolate dehydrogenase (NADP+) / methenyltetrahydrofolate cyclohydrolase: folD (LMI_1854).
* 5,10-Methenyltetrahydrofolate => 5,10-Methylenetetrahydrofolate. 5,10-Methylenetetrahydrofolate + NADP+ <=> 5,10-Methenyltetrahydrofolate + NADPH (R01220, EC 1.5.1.5). Catalysed by methylenetetrahydrofolate dehydrogenase (NADP+) / methenyltetrahydrofolate cyclohydrolase: folD.
* Acetate => Acetyl-CoA. ATP + Acetate + CoA <=> AMP + Diphosphate + Acetyl-CoA (R00235, EC 6.2.1.1). Catalysed by acetyl-CoA synthetase: acsA (LMI_0139).

## Modules complete in this genome
* Phosphate acetyltransferase-acetate kinase pathway, acetyl-CoA => acetate (M00579)
